A KEGG organism pathway
Organism: Carassius gibelio (silver crucian carp) (Eukaryotes > Animals > Fishes > Cypriniformes)
Projected from a reference pathway through KEGG orthologs, so not all of it need apply to this organism.

[Interactions and regulation (reference wiring, genes placed by orthology)]
- 127968431 [iscS]/128022339 [iscS] activates mpst.
- mpst activates mocs3.
- 127968431 [iscS]/128022339 [iscS] activates mocs3.
- 127966792 [URM1]/128021425 [URM1] activates mocs3.
- 127966650 [MOCS2B] binds mocs3 and mocs2.

[Genes]
- mpst (127945858): 3-mercaptopyruvate sulfurtransferase [K01011; EC 2.8.1.1, 2.8.1.2]
- 127966650: molybdopterin synthase catalytic subunit [K03635; EC 2.8.1.12]
- 127968431: cysteine desulfurase, mitochondrial-like isoform X1 [K04487; EC 2.8.1.7]
- 128022339: cysteine desulfurase, mitochondrial-like [K04487; EC 2.8.1.7]
- mocs3 (127976492): adenylyltransferase and sulfurtransferase MOCS3 [K11996; EC 2.7.7.80, 2.8.1.11]
- 127966792: uncharacterized protein LOC127966792 isoform X1 [K12161]
- 128021425: ubiquitin-related modifier 1-like isoform X1 [K12161]
- 127934433: cytoplasmic tRNA 2-thiolation protein 2-like [K14169]
- mocs2 (127966651): molybdopterin synthase sulfur carrier subunit [K21232]

Name of this pathway: Sulfur relay system - Carassius gibelio (silver crucian carp)
KEGG pathway cgib04122
Class: Genetic Information Processing > Folding, sorting and degradation
